EMBL GEMs Robbsia andropogonis ICMP2807: Glycine, serine, alanine, and threonine metabolism
Organism: Robbsia andropogonis ICMP2807
3 reactions and 4 genes.
The model file names no subsystems; reactions are grouped by the subsystem or pathway that their identifiers have in BiGG, VMH, KEGG or MetaCyc, so a group may be only a fragment of its pathway.

1. HSDx, EC 1.1.1.3
   L-Homoserine + NAD+ ⇌ L-Aspartate 4-semialdehyde + H+ + NADH  (cytosol)
   Genes: HWX86_RS06395 [WP_046153368_1]

2. L-allo-Threonine Aldolase, EC 4.1.2.5
   L-Allo-threonine → Acetaldehyde + Glycine  (cytosol)
   Genes: glyA [WP_024902103_1] or HWX86_RS11790 [WP_046152179_1] or HWX86_RS02705 [WP_046153997_1]

3. Threonine aldolase, EC 4.1.2.5
   L-Threonine → Acetaldehyde + Glycine  (cytosol)
   Genes: glyA [WP_024902103_1] or HWX86_RS11790 [WP_046152179_1] or HWX86_RS02705 [WP_046153997_1]